# External stimuli response > drought > stomatal closure signalling

Organism: Miscanthus sinensis
Source: MapMan bin assignment (PLAZA 5.0)

External stimuli response > drought > stomatal closure signalling > histone methylase (CAU1/PRMT5) (2):
Misin07G035600, Misin08G034400

External stimuli response > drought > stomatal closure signalling > calcium sensor (CAS) (2):
- Misin07G495600
- Misin08G267800

Identifier: 26.5.1
Parent bin: External stimuli response > drought
Child terms with annotated genes: External stimuli response > drought > stomatal closure signalling > histone methylase (CAU1/PRMT5) (2); External stimuli response > drought > stomatal closure signalling > calcium sensor (CAS) (2)
